Adenosylcobalamin biosynthesis in Mesobacillus persicus

Class: Cofactor biosynthesis. Proteins placed by automatic annotation (unreviewed entries).

Sub-pathway: adenosylcobalamin from cob(II)yrinate a,c-diamide
Step 2 of 7: corrinoid adenosyltransferase (EC 2.5.1.17). Genes: SAMN05192533_10112 (A0A1H7VLF0)
  2 cob(II)alamin + reduced [electron-transfer flavoprotein] + 2 ATP = 2 adenosylcob(III)alamin + 2 triphosphate + oxidized [electron-transfer flavoprotein] + 3 H(+) [RHEA:28671]
  2 cob(II)yrinate a,c diamide + reduced [electron-transfer flavoprotein] + 2 ATP = 2 adenosylcob(III)yrinate a,c-diamide + 2 triphosphate + oxidized [electron-transfer flavoprotein] + 3 H(+) [RHEA:11528]
Step 5 of 7: adenosylcobinamide-phosphate guanylyltransferase (EC 2.7.7.62); adenosylcobinamide kinase (EC 2.7.1.156). Genes: SAMN05192533_10111 (A0A1H7VM91)
  adenosylcob(III)inamide phosphate + GTP + H(+) = adenosylcob(III)inamide-GDP + diphosphate [RHEA:22712]
  adenosylcob(III)inamide + GTP = adenosylcob(III)inamide phosphate + GDP + H(+) [RHEA:15765]
  adenosylcob(III)inamide + ATP = adenosylcob(III)inamide phosphate + ADP + H(+) [RHEA:15769]
Step 5 of 7: adenosylcobinamide-phosphate guanylyltransferase (EC 2.7.7.62); adenosylcobinamide kinase (EC 2.7.1.156). Genes: SAMN05192533_1018 (A0A1H7VMC9)
  adenosylcob(III)inamide phosphate + GTP + H(+) = adenosylcob(III)inamide-GDP + diphosphate [RHEA:22712]
  adenosylcob(III)inamide + ATP = adenosylcob(III)inamide phosphate + ADP + H(+) [RHEA:15769]
  adenosylcob(III)inamide + GTP = adenosylcob(III)inamide phosphate + GDP + H(+) [RHEA:15765]
Step 7 of 7: adenosylcobinamide-GDP ribazoletransferase (EC 2.7.8.26). Genes: cobS (SAMN05192533_1019, A0A1H7VL20)
  alpha-ribazole 5'-phosphate + adenosylcob(III)inamide-GDP = adenosylcob(III)alamin 5'-phosphate + GMP + H(+) [RHEA:23560]
  alpha-ribazole + adenosylcob(III)inamide-GDP = adenosylcob(III)alamin + GMP + H(+) [RHEA:16049]

Not placed at a step:
Member: threonine-phosphate decarboxylase (EC 4.1.1.81). Genes: SAMN05192533_1017 (A0A1H7VM86)
  O-phospho-L-threonine + H(+) = (R)-1-aminopropan-2-yl phosphate + CO2 [RHEA:11492]
Other members. Genes: cobD (SAMN05192533_1016, A0A1H7VKW8)
